Galactose metabolism in Acrocephalus arundinaceus

Class: Carbohydrate metabolism. Proteins placed by automatic annotation (unreviewed entries).

Member: aldose 1-epimerase (EC 5.1.3.3). Genes: Galm (ACRARU_R06459, A0A7K7PGG1)
  alpha-D-glucose = beta-D-glucose [RHEA:10264]
  alpha-D-galactose = beta-D-galactose [RHEA:28675]
Member: UDP-glucose--hexose-1-phosphate uridylyltransferase (EC 2.7.7.12). Genes: Galt (ACRARU_R08560, A0A7K7PMX8)
  alpha-D-galactose 1-phosphate + UDP-alpha-D-glucose = alpha-D-glucose 1-phosphate + UDP-alpha-D-galactose [RHEA:13989]
Member: UDP-glucose 4-epimerase (EC 5.1.3.2); UDP-N-acetylglucosamine 4-epimerase (EC 5.1.3.7). Genes: Gale (ACRARU_R08562, A0A7K7Q346)
  UDP-alpha-D-glucose = UDP-alpha-D-galactose [RHEA:22168]
  UDP-N-acetyl-alpha-D-glucosamine = UDP-N-acetyl-alpha-D-galactosamine [RHEA:20517]
